External stimuli response > temperature > heat response > organellar chaperone (Clp-p/Clp-m)
Cenchrus purpureus, MapMan bin assignment (PLAZA 5.0)

Identifier: 26.4.2.4
Parent bin: External stimuli response > temperature > heat response

Genes assigned to this bin (2):
- GWHGAORA056372
- GWHGAORA058575
